Glycerophospholipid metabolism in Spirosoma taeanense

Class: Membrane lipid metabolism. Proteins placed by automatic annotation (unreviewed entries).

Member: glycerol-3-phosphate dehydrogenase [NAD(P)(+)] (EC 1.1.1.94); glycerol-3-phosphate dehydrogenase (NAD(+)) (EC 1.1.1.8). Genes: gpsA (HNV11_05080, A0A6M5Y4Q8)
  sn-glycerol 3-phosphate + NAD(+) = dihydroxyacetone phosphate + NADH + H(+) [RHEA:11092]
  sn-glycerol 3-phosphate + NADP(+) = dihydroxyacetone phosphate + NADPH + H(+) [RHEA:11096]
